DNA replication in Egicoccus halophilus

Class: Genetic information processing. Proteins placed by automatic annotation (unreviewed entries).

Member: ribonucleoside-diphosphate reductase (EC 1.17.4.1). Genes: nrdB (GCM10011354_23540, A0A8J3AG05), nrdA (GCM10011354_23550, A0A8J3EUJ5)
  a 2'-deoxyribonucleoside 5'-diphosphate + [thioredoxin]-disulfide + H2O = a ribonucleoside 5'-diphosphate + [thioredoxin]-dithiol [RHEA:23252]
